A KEGG organism pathway
Organism: Sphingomonas morindae (Prokaryotes > Bacteria > Alphaproteobacteria > Sphingomonas)
Derived from the reference map by orthology, which does not show that the pathway is active here.
Only part of this genome's gene assignments is listed here.

Reactions
7-Methyl-3-oxo-6-octenoyl-CoA => 5-Methylhex-4-enoyl-CoA. 7-Methyl-3-oxo-6-octenoyl-CoA + CoA <=> 5-Methylhex-4-enoyl-CoA + Acetyl-CoA (R08091, EC 2.3.1.16). Catalysed by acetyl-CoA acyltransferase: LHA26_10380.
(2E)-5-Methylhexa-2,4-dienoyl-CoA => 3-Hydroxy-5-methylhex-4-enoyl-CoA. (2E)-5-Methylhexa-2,4-dienoyl-CoA + H2O <=> 3-Hydroxy-5-methylhex-4-enoyl-CoA (R08093, EC 4.2.1.17). Catalysed by enoyl-CoA hydratase: LHA26_10910.
5-Methyl-3-oxo-4-hexenoyl-CoA => 3-Methylcrotonyl-CoA. 5-Methyl-3-oxo-4-hexenoyl-CoA + CoA <=> 3-Methylcrotonyl-CoA + Acetyl-CoA (R08095, EC 2.3.1.16). Catalysed by acetyl-CoA acyltransferase: LHA26_10380.
cis-2-Methyl-5-isopropylhexa-2,5-dienoyl-CoA => 3-Hydroxy-2,6-dimethyl-5-methylene-heptanoyl-CoA. cis-2-Methyl-5-isopropylhexa-2,5-dienoyl-CoA + H2O <=> 3-Hydroxy-2,6-dimethyl-5-methylene-heptanoyl-CoA (R06411, EC 4.2.1.17). Catalysed by enoyl-CoA hydratase: LHA26_10910.
trans-2-Methyl-5-isopropylhexa-2,5-dienoyl-CoA => 3-Hydroxy-2,6-dimethyl-5-methylene-heptanoyl-CoA. trans-2-Methyl-5-isopropylhexa-2,5-dienoyl-CoA + H2O <=> 3-Hydroxy-2,6-dimethyl-5-methylene-heptanoyl-CoA (R06412, EC 4.2.1.17). Catalysed by enoyl-CoA hydratase: LHA26_10910.

This pathway is Pinene, camphor and geraniol degradation - Sphingomonas morindae.
KEGG pathway smor00907
Class: Metabolism > Metabolism of terpenoids and polyketides
